Glycine biosynthesis in Streptomyces armeniacus

Class: Amino-acid biosynthesis. Proteins placed by automatic annotation (unreviewed entries).

Sub-pathway: glycine from L-serine
Step 1 of 1: glycine hydroxymethyltransferase (EC 2.1.2.1). Genes: glyA (DVA86_27170, A0A345XVU9)
  (6R)-5,10-methylene-5,6,7,8-tetrahydrofolate + glycine + H2O = (6S)-5,6,7,8-tetrahydrofolate + L-serine [RHEA:15481]
